Propanoate metabolism - Stutzerimonas frequens
KEGG pathway psed00640
Organism: Stutzerimonas frequens (Prokaryotes > Bacteria > other Gammaproteobacteria > Stutzerimonas)
Projected from a reference pathway through KEGG orthologs, so not all of it need apply to this organism.
Class: Metabolism > Carbohydrate metabolism

Methylcitrate cycle (module M00982, complete in this genome)
1. Oxaloacetate + Propanoyl-CoA <=> 2-Methylcitrate. 2-Methylcitrate + CoA <=> Propanoyl-CoA + Oxaloacetate + H2O (R00931, EC 2.3.3.5). Catalysed by 2-methylcitrate synthase: DM292_09260.
2. 2-Methylcitrate => 2-Methyl-trans-aconitate. 2-Methylcitrate <=> 2-Methyl-trans-aconitate + H2O (R11263, EC 4.2.1.117). Catalysed by 2-methylcitrate dehydratase (2-methyl-trans-aconitate forming): DM292_09255.
3. 2-Methyl-trans-aconitate <=> (Z)-But-2-ene-1,2,3-tricarboxylate (R11264, EC 5.3.3.-). Catalysed by 2-methylaconitate isomerase: prpF (DM292_09250).
4. (Z)-But-2-ene-1,2,3-tricarboxylate <=> (2S,3R)-3-Hydroxybutane-1,2,3-tricarboxylate. (2S,3R)-3-Hydroxybutane-1,2,3-tricarboxylate <=> (Z)-But-2-ene-1,2,3-tricarboxylate + H2O (R04425, EC 4.2.1.99). Catalysed by aconitate hydratase 2 / 2-methylisocitrate dehydratase: acnB (DM292_09200).
5. (2S,3R)-3-Hydroxybutane-1,2,3-tricarboxylate <=> Succinate. (2S,3R)-3-Hydroxybutane-1,2,3-tricarboxylate <=> Pyruvate + Succinate (R00409, EC 4.1.3.30). Catalysed by methylisocitrate lyase: DM292_09265.
6. Succinate => Fumarate. Quinone + Succinate <=> Hydroquinone + Fumarate (R02164, EC 1.3.5.1). Catalysed by succinate dehydrogenase flavoprotein subunit: DM292_10115; succinate dehydrogenase iron-sulfur subunit: sdhB (DM292_10110); succinate dehydrogenase cytochrome b subunit: sdhC (DM292_10125); succinate dehydrogenase membrane anchor subunit: sdhD (DM292_10120).
7. Fumarate => (S)-Malate. (S)-Malate <=> Fumarate + H2O (R01082, EC 4.2.1.2). Catalysed by fumarate hydratase, class I: DM292_13540; fumarate hydratase, class II: DM292_11160.
8. (S)-Malate => Oxaloacetate. (S)-Malate + Quinone <=> Oxaloacetate + Hydroquinone (R00361, EC 1.1.5.4). Catalysed by malate dehydrogenase (quinone): mqo (DM292_13760).

Further reactions
* Propanoyl-CoA <=> Propenoyl-CoA. Electron-transferring flavoprotein + Propanoyl-CoA <=> Reduced electron-transferring flavoprotein + Propenoyl-CoA (R04432, EC 1.3.8.1). Catalysed by butyryl-CoA dehydrogenase: DM292_09905.
* Propenoyl-CoA <=> 3-Hydroxypropionyl-CoA. 3-Hydroxypropionyl-CoA <=> Propenoyl-CoA + H2O (R03045, EC 4.2.1.17). Catalysed by enoyl-CoA hydratase: DM292_09870, DM292_17555; 3-hydroxyacyl-CoA dehydrogenase / enoyl-CoA hydratase / 3-hydroxybutyryl-CoA epimerase / enoyl-CoA isomerase: fadB (DM292_11015).
* 3-Oxopropanoate => Acetyl-CoA. 3-Oxopropanoate + CoA + NAD+ <=> Acetyl-CoA + CO2 + NADH + H+ (R00705, EC 1.2.1.18, 1.2.1.27). Catalysed by malonate-semialdehyde dehydrogenase (acetylating) / methylmalonate-semialdehyde dehydrogenase: mmsA (DM292_16235), mmsA (DM292_09865).
* 3-Oxopropanoate => Acetyl-CoA. 3-Oxopropanoate + CoA + NADP+ <=> Acetyl-CoA + CO2 + NADPH + H+ (R00706, EC 1.2.1.18). Catalysed by malonate-semialdehyde dehydrogenase (acetylating) / methylmalonate-semialdehyde dehydrogenase: mmsA.
* Propanoyl-CoA <=> Propionyladenylate. Propionyladenylate + CoA <=> AMP + Propanoyl-CoA (R00926, EC 6.2.1.1). Catalysed by acetyl-CoA synthetase: DM292_08760, acs (DM292_11030).
* Propionyladenylate <=> Propanoate. ATP + Propanoate <=> Diphosphate + Propionyladenylate (R01354, EC 6.2.1.1). Catalysed by acetyl-CoA synthetase: DM292_08760, acs.
* Propanoyl phosphate <=> Propanoyl-CoA. Propanoyl-CoA + Orthophosphate <=> Propanoyl phosphate + CoA (R00921, EC 2.3.1.8). Catalysed by phosphate acetyltransferase: DM292_13645.
* Enzyme N6-(dihydrolipoyl)lysine => Enzyme N6-(lipoyl)lysine. Enzyme N6-(dihydrolipoyl)lysine + NAD+ <=> Enzyme N6-(lipoyl)lysine + NADH + H+ (R07618, EC 1.8.1.4). Catalysed by dihydrolipoyl dehydrogenase: lpdA (DM292_10095).
* Propanoate <=> Propanoyl phosphate. ATP + Propanoate <=> ADP + Propanoyl phosphate (R01353, EC 2.7.2.1). Catalysed by acetate kinase: DM292_13640.
* Propenoyl-CoA => Propanoyl-CoA. Propanoyl-CoA + NADP+ <=> Propenoyl-CoA + NADPH + H+ (R00919, EC 1.3.1.-). Catalysed by acrylyl-CoA reductase (NADPH): DM292_08185.
* 3-Oxopropanoate <=> beta-Alanine. L-Alanine + 3-Oxopropanoate <=> Pyruvate + beta-Alanine (R00907, EC 2.6.1.18). Catalysed by beta-alanine--pyruvate transaminase: DM292_18950.
* Acetyl-CoA => Malonyl-CoA. ATP + Acetyl-CoA + HCO3- <=> ADP + Orthophosphate + Malonyl-CoA (R00742, EC 6.4.1.2). Catalysed by acetyl-CoA carboxylase, biotin carboxylase subunit: accC (DM292_02250); acetyl-CoA carboxylase carboxyl transferase subunit alpha: DM292_11785; acetyl-CoA carboxylase carboxyl transferase subunit beta: DM292_10660; acetyl-CoA carboxylase biotin carboxyl carrier protein: DM292_02255.
* (S)-Methylmalonate semialdehyde => Propanoyl-CoA. (S)-Methylmalonate semialdehyde + CoA + NAD+ <=> Propanoyl-CoA + CO2 + NADH + H+ (R00935, EC 1.2.1.27). Catalysed by malonate-semialdehyde dehydrogenase (acetylating) / methylmalonate-semialdehyde dehydrogenase: mmsA.
* Succinate <=> Succinyl-CoA. ATP + Succinate + CoA <=> ADP + Orthophosphate + Succinyl-CoA (R00405, EC 6.2.1.5). Catalysed by succinyl-CoA synthetase alpha subunit: DM292_10085; succinyl-CoA synthetase beta subunit: DM292_10090.

Compounds on the reference map, across all species
Acetyl-CoA; Succinate; Thiamin diphosphate; Malonyl-CoA; Succinyl-CoA; beta-Alanine; Propanoyl-CoA; 2-Oxobutanoate; Glycerone phosphate; Propanoate; (S)-Lactate; 3-Oxopropanoate; (S)-Lactaldehyde; Propanal; Acrylic acid; Methylglyoxal; Propane-1,2-diol; (S)-Methylmalonyl-CoA; Propynoate; Lactoyl-CoA; Propenoyl-CoA; 3-Hydroxypropanoate; (R)-Methylmalonyl-CoA; Methylmalonate; 2-Methylcitrate; beta-Alanyl-CoA; Propanoyl phosphate; (Z)-But-2-ene-1,2,3-tricarboxylate; (2S,3R)-3-Hydroxybutane-1,2,3-tricarboxylate; Hydroxyacetone; 3-Hydroxypropionyl-CoA; Propane-1-ol; Propionyladenylate; 2-Hydroxybutanoic acid; 3-Oxopropionyl-CoA; (S)-Methylmalonate semialdehyde; Enzyme N6-(lipoyl)lysine; Enzyme N6-(dihydrolipoyl)lysine; 2-(alpha-Hydroxypropyl)thiamine diphosphate; Enzyme N6-(S-propyldihydrolipoyl)lysine; 2-Methyl-trans-aconitate

Modules complete in this genome
* Methylcitrate cycle (M00982)

Related pathways
* Glycolysis / Gluconeogenesis; Citrate cycle (TCA cycle); Glycine, serine and threonine metabolism; Cysteine and methionine metabolism; Valine, leucine and isoleucine degradation; beta-Alanine metabolism; Pyruvate metabolism; C5-Branched dibasic acid metabolism; Pantothenate and CoA biosynthesis
